One subsystem of EMBL GEMs Treponema lecithinolyticum ATCC 700332, a genome-scale metabolic model of Treponema lecithinolyticum ATCC 700332: 3 reactions and 3 genes.
The model file names no subsystems; reactions are grouped by the subsystem or pathway that their identifiers have in BiGG, VMH, KEGG or MetaCyc, so a group may be only a fragment of its pathway.

- AMP + Inorganic triphosphate ⇌ ADP + Diphosphate in the cytosol. Adenylate kinase (Inorganic triphosphate) (EC 2.7.4.3), encoded by HMPREF9193_RS10335 [WP_021688090_1].
- CMP + H+ + H2O → Ammonium + UMP in the cytosol. CMP deaminase (EC 3.5.4.12), encoded by HMPREF9193_RS03510 [WP_021686690_1].
- ATP + Ammonium + UTP → ADP + CTP + 2 H+ + Phosphate in the cytosol. CTP synthase  NH3 (EC 6.3.4.2), encoded by pyrG [WP_021686038_1] or pyrG [WP_021686773_1].

Subsystem: Nucleotide Metabolism